# Mismatch repair - Brettanomyces nanus
KEGG pathway bnn03430
Organism: Brettanomyces nanus (Eukaryotes > Fungi > Ascomycetes > Pichiomycetes)
The steps and any description are KEGG's general ones. This genome's genes are matched to them by orthology.
Class: Genetic Information Processing > Replication and repair

[Genes]
FOA43_000250: uncharacterized protein [K03657; EC 5.6.2.4]
FOA43_003260: uncharacterized protein [K10858]
FOA43_003242: uncharacterized protein [K08734]
FOA43_000810: uncharacterized protein [K08737]
FOA43_000776: uncharacterized protein [K08735]
FOA43_003883: uncharacterized protein [K08736]
FOA43_001671: uncharacterized protein [K08739]
FOA43_001622: uncharacterized protein [K10754]
RFC4 (FOA43_002877): replication factor C subunit 4 [K10755]
FOA43_001923: uncharacterized protein [K10755]
RFC3 (FOA43_003023): Subunit of heteropentameric Replication factor C (RF-C) [K10756]
FOA43_002369: uncharacterized protein [K10756]
FOA43_002964: uncharacterized protein [K04802]
FOA43_001308: uncharacterized protein [K10746; EC 3.1.-.-]
FOA43_004068: uncharacterized protein [K10739]
FOA43_001355: uncharacterized protein [K10740]
POL3 (FOA43_002755): DNA-directed DNA polymerase delta [K02327; EC 2.7.7.7]
FOA43_000904: uncharacterized protein [K02328]
FOA43_003078: uncharacterized protein [K03504]
FOA43_003643: uncharacterized protein [K10747; EC 6.5.1.1, 6.5.1.6, 6.5.1.7]
